IMP biosynthesis via de novo pathway in Phycomyces blakesleeanus NRRL 1555(-)

Class: Purine metabolism. Proteins placed by automatic annotation (unreviewed entries).

Sub-pathway: IMP from 5-formamido-1-(5-phospho-D-ribosyl)imidazole-4-carboxamide
Step 1 of 1: IMP cyclohydrolase (EC 3.5.4.10); phosphoribosylaminoimidazolecarboxamide formyltransferase (EC 2.1.2.3). Genes: PHYBLDRAFT_136654 (A0A162NC19)
  IMP + H2O = 5-formamido-1-(5-phospho-D-ribosyl)imidazole-4-carboxamide [RHEA:18445]
  (6R)-10-formyltetrahydrofolate + 5-amino-1-(5-phospho-beta-D-ribosyl)imidazole-4-carboxamide = 5-formamido-1-(5-phospho-D-ribosyl)imidazole-4-carboxamide + (6S)-5,6,7,8-tetrahydrofolate [RHEA:22192]

Sub-pathway: N(1)-(5-phospho-D-ribosyl)glycinamide from 5-phospho-alpha-D-ribose 1-diphosphate
Step 1 of 2: amidophosphoribosyltransferase (EC 2.4.2.14). Genes: PHYBLDRAFT_126188 (A0A163A340)
  5-phospho-beta-D-ribosylamine + L-glutamate + diphosphate = 5-phospho-alpha-D-ribose 1-diphosphate + L-glutamine + H2O [RHEA:14905]

Sub-pathway: N(2)-formyl-N(1)-(5-phospho-D-ribosyl)glycinamide from N(1)-(5-phospho-D-ribosyl)glycinamide (10-formyl THF route)
Step 1 of 1: phosphoribosylglycinamide formyltransferase 1 (EC 2.1.2.2). Genes: PHYBLDRAFT_33934 (A0A167JMY0)
  N(1)-(5-phospho-beta-D-ribosyl)glycinamide + (6R)-10-formyltetrahydrofolate = N(2)-formyl-N(1)-(5-phospho-beta-D-ribosyl)glycinamide + (6S)-5,6,7,8-tetrahydrofolate + H(+) [RHEA:15053]

Sub-pathway: 5-amino-1-(5-phospho-D-ribosyl)imidazole from N(2)-formyl-N(1)-(5-phospho-D-ribosyl)glycinamide
Step 1 of 2: phosphoribosylformylglycinamidine synthase (EC 6.3.5.3). Genes: PHYBLDRAFT_137701 (A0A163CU80)
  N(2)-formyl-N(1)-(5-phospho-beta-D-ribosyl)glycinamide + L-glutamine + ATP + H2O = 2-formamido-N(1)-(5-O-phospho-beta-D-ribosyl)acetamidine + L-glutamate + ADP + phosphate + H(+) [RHEA:17129]
Step 2 of 2: phosphoribosylformylglycinamidine cyclo-ligase (EC 6.3.3.1); phosphoribosylamine--glycine ligase (EC 6.3.4.13). Genes: PHYBLDRAFT_177210 (A0A162XQU7)
  2-formamido-N(1)-(5-O-phospho-beta-D-ribosyl)acetamidine + ATP = 5-amino-1-(5-phospho-beta-D-ribosyl)imidazole + ADP + phosphate + H(+) [RHEA:23032]
  5-phospho-beta-D-ribosylamine + glycine + ATP = N(1)-(5-phospho-beta-D-ribosyl)glycinamide + ADP + phosphate + H(+) [RHEA:17453]

Sub-pathway: 5-amino-1-(5-phospho-D-ribosyl)imidazole-4-carboxylate from 5-amino-1-(5-phospho-D-ribosyl)imidazole (carboxylase route)
Step 1 of 1: phosphoribosylaminoimidazole carboxylase (EC 4.1.1.21). Genes: PHYBLDRAFT_184343 (A0A167R063)
  5-amino-1-(5-phospho-D-ribosyl)imidazole-4-carboxylate + H(+) = 5-amino-1-(5-phospho-beta-D-ribosyl)imidazole + CO2 [RHEA:10792]

Sub-pathway: 5-amino-1-(5-phospho-D-ribosyl)imidazole-4-carboxamide from 5-amino-1-(5-phospho-D-ribosyl)imidazole-4-carboxylate
Step 2 of 2: adenylosuccinate lyase (EC 4.3.2.2). Genes: PHYBLDRAFT_180899 (A0A167N067)
  (2S)-2-[5-amino-1-(5-phospho-beta-D-ribosyl)imidazole-4-carboxamido]succinate = 5-amino-1-(5-phospho-beta-D-ribosyl)imidazole-4-carboxamide + fumarate [RHEA:23920]
  N(6)-(1,2-dicarboxyethyl)-AMP = fumarate + AMP [RHEA:16853]

Not placed at a step:
Other members. Genes: PHYBLDRAFT_77526 (A0A162PUQ4)
